Organism: Blattabacterium Blattella germanica Bge Alboraia, genome GCF_000022605.2 (Bacteroidota); 5 of 16 orthologous groups of one pathway present.

- RpoA, DNA-directed RNA polymerase, alpha subunit/40 kD subunit (COG0202): BLBBGE_RS01285 (WP_012840798.1, 337 aa)
- RpoB, DNA-directed RNA polymerase, beta subunit/140 kD subunit (COG0085): BLBBGE_RS00885 (WP_012840717.1, 1273 aa)
- RpoC, DNA-directed RNA polymerase, beta' subunit/160 kD subunit (COG0086): BLBBGE_RS00890 (WP_012840718.1, 1410 aa)
- RpoD, DNA-directed RNA polymerase, sigma subunit (sigma70/sigma32) (COG0568): BLBBGE_RS00525 (WP_012840652.1, 287 aa)
- RpoN, DNA-directed RNA polymerase specialized sigma subunit, sigma54 homolog (COG1508): BLBBGE_RS00580 (WP_012840663.1, 493 aa)
Not found in this genome: RpoE (COG1595), RpoE (COG3343), RpoEps (COG5503), RpoF (COG1460), RpoZ (COG1758), FliA (COG1191), RPB5 (COG2012), RPB7 (COG1095), RPB9 (COG1594), RPB11 (COG1761), RPC10 (COG1996)

Pathway or system: RNA polymerase.
